Pentose and glucuronate interconversions in Haloarcula hispanica ATCC 33960
Subsystem of KBase model GCF_000223905.1, a genome-scale metabolic model of Haloarcula hispanica ATCC 33960. It holds 4 reactions and 4 genes.
The model file names no subsystems; reactions are grouped by the subsystem or pathway that their identifiers have in BiGG, VMH, KEGG or MetaCyc, so a group may be only a fragment of its pathway.

1. L-ribulose-5-phosphate 4-epimerase (rxn04082_c0), EC 5.1.3.4
   L-ribulose-5-phosphate ⇌ D-Xylulose5-phosphate  (cytosol)
   Genes: HAH_RS17995

2. UTP:alpha-D-glucose-1-phosphate uridylyltransferase (rxn00213_c0), EC 2.7.7.9
   UTP + Glucose-1-phosphate ⇌ PPi + UDP-glucose  (cytosol)
   Genes: aglF [HAH_RS18915]

3. ATP:L-xylulose 1-phosphotransferase (rxn01390_c0), EC 2.7.1.5
   ATP + L-Lyxulose ⇌ ADP + H+ + L-Xylulose 1-phosphate  (cytosol)
   Genes: HAH_RS17990

4. L-Arabitol:NADP+ 1-oxidoreductase (rxn01291_c0), EC 1.1.1.21
   NADP + L-Lyxitol ⇌ NADPH + H+ + L-Arabinose  (cytosol)
   Genes: HAH_RS03400